Organism: Brachypodium distachyon
Source: MapMan bin assignment (PLAZA 5.0)

Membrane V0 subcomplex (10):
LOC100824828, LOC100827887, LOC100828139, LOC100830607, LOC100830963, LOC100832644, LOC100835973, LOC100842593, LOC100845312, LOC100846505

Peripheral V1 subcomplex (16):
- LOC100843047 (V-type proton ATPase subunit G1)
- LOC100834093 (V-type proton ATPase subunit E)
- LOC100846709 (V-type proton ATPase subunit E)
- LOC100837180 (V-type proton ATPase catalytic subunit A)
- LOC100842214 (V-type proton ATPase catalytic subunit A)
- LOC100841638 (V-type proton ATPase subunit E)
- LOC100844274 (V-type proton ATPase subunit B 2)
- LOC100841325 (V-type proton ATPase subunit C)
- LOC100832330 (V-type proton ATPase subunit F)
- LOC100825489 (probable V-type proton ATPase subunit H)
- LOC100845199 (V-type proton ATPase subunit B 2)
- LOC100844839 (V-type proton ATPase subunit G1)
- LOC100829903 (V-type proton ATPase subunit F)
- LOC100835507 (V-type proton ATPase subunit B 1)
- LOC100824203 (V-type proton ATPase subunit D)
- LOC100824871 (V-type proton ATPase subunit D)

Assembly factor (2):
LOC100836518 LOC100844146

MapMan bin: Solute transport > primary active transport > V-type ATPase complex
Identifier: 24.1.1
Parent bin: Solute transport > primary active transport
Child terms with annotated genes: Solute transport > primary active transport > V-type ATPase complex > membrane V0 subcomplex (10); Solute transport > primary active transport > V-type ATPase complex > peripheral V1 subcomplex (16); Solute transport > primary active transport > V-type ATPase complex > assembly factor (VMA21) (2)
